EMBL GEMs Thorsellia anophelis DSM 18579, a genome-scale metabolic model of Thorsellia anophelis DSM 18579: subsystems with one or two reactions
The model file names no subsystems; reactions are grouped by the subsystem or pathway that their identifiers have in BiGG, VMH, KEGG or MetaCyc, so a group may be only a fragment of its pathway.

Amino Acid Metabolism
- L-Alanine + H2O + NAD+ → H+ + NADH + Ammonium + Pyruvate in the cytosol. L-alanine dehydrogenase (EC 1.4.1.1), encoded by WP_093320455.1.
- N2-Acetyl-L-ornithine + L-Glutamate ⇌ N-Acetyl-L-glutamate + Ornithine in the cytosol. Ornithine transacetylase (EC 2.3.1.35), encoded by WP_093318760.1.

Sulfur metabolism
- Aminoacetaldehyde + H2O + NAD+ → Glycine + 2 H+ + NADH in the cytosol. Aminoacetaldehyde oxidation, encoded by WP_093318793.1.

Purine metabolism
- Allantoin [extracellular space] + H+ [extracellular space] ⇌ Allantoin [cytosol] + H+ [cytosol]. Allantoin transport in via proton symport, encoded by WP_093319621.1.

beta-Alanine metabolism
- Beta-Alanine + Pyruvate ⇌ L-Alanine + Malonate semialdehyde in the cytosol. B alanine pyruvate aminotransferase (EC 2.6.1.18), no gene assigned.

Alternate Carbon and Nitrogen source, Amines and Polyamines Metabolism
- Betaine aldehyde + H2O + NADP+ → Glycine betaine + 2 H+ + NADPH in the cytosol. Betaine-aldehyde dehydrogenase (EC 1.2.1.8), no gene assigned.

Starch and sucrose metabolism
- H2O + Cellobiose → 2 D-Glucose in the cytosol. Beta-glucosidase (EC 3.2.1.74), encoded by WP_093318161.1.

Aromatic Compound degradation
- CoA + 4 H+ + O-Succinylbenzoyl-CoA ⇌ Succinyl-CoA + Benzoyl-CoA in the cytosol. Benzoylsuccinyl-CoA thiolase, no gene assigned.
- 4 H+ + Succinyl-CoA + Benzoate ⇌ Succinate + Benzoyl-CoA in the cytosol. Succinyl:benzoate CoA transferase, no gene assigned.

Butanoate metabolism
- NAD+ + R R 2 3 Butanediol ⇌ H+ + NADH + R Acetoin in the cytosol. R R  butanediol dehydrogenase (EC 1.1.1.4), encoded by WP_093318153.1.
- CO2 + H2O ⇌ H+ + Bicarbonate in the cytosol. HCO3 equilibration reaction (EC 4.2.1.1), encoded by WP_093321562.1 (can also be spontaneous).

Other Amino Acid Metabolism
- Choline + NAD+ → Betaine aldehyde + H+ + NADH in the cytosol. Choline dehydrogenase (EC 1.1.1.1), encoded by WP_093316594.1.

Nucleotides
- CMP + CTP ⇌ 2 CDP in the cytosol. Adenylate kinase, encoded by WP_093316548.1.
- CTP + DCMP ⇌ CDP + DCDP in the cytosol. Adenylate kinase, encoded by WP_093316548.1.

Putative Transporters
- Cyanate [extracellular space] + H+ [extracellular space] → Cyanate [cytosol] + H+ [cytosol]. Cyanate transport via proton symport, encoded by WP_093321180.1.
- H+ [extracellular space] + Phenylpropanoate [extracellular space] ⇌ H+ [cytosol] + Phenylpropanoate [cytosol]. 3-phenylpropionate transport via proton symport, reversible, encoded by WP_093318952.1.

Fatty Acid Metabolism
- ATP + 9 CoA + 7 FAD + 8 H2O + 8 NAD+ + Octadecenoate (n-C18:1) → 9 Acetyl-CoA + AMP + 7 FADH2 + 8 H+ + 8 NADH + Diphosphate in the cytosol. FAO10, no gene assigned.
- ATP + 9 CoA + 8 FAD + 8 H2O + 8 NAD+ + Octadecanoate (n-C18:0) → 9 Acetyl-CoA + AMP + 8 FADH2 + 8 H+ + 8 NADH + Diphosphate in the cytosol. Fatty acid oxidation (octadecanoate), no gene assigned.

Glucan Metabolism
- 3 H2O + Beta-1,3/1,4-glucan (Barley, n=4, Glc beta1->3,4 Glc) → 4 D-Glucose in the cytosol. Glucan hydrolysis by beta-1,4- and beta-1,3 glucosidase, encoded by WP_093318161.1.
- 5 H2O + Beta-1,3/1,4-glucan (Barley, n=6, Glc beta1->3,4 Glc) → 6 D-Glucose in the cytosol. Glucan hydrolysis by beta-1,4- and beta-1,3 glucosidase, encoded by WP_093318161.1.

Glyoxylate and dicarboxylate metabolism
- Glycolate + O2 → Glyoxylate + Hydrogen peroxide in the cytosol. Glycolate oxidase (EC 1.1.3.15), encoded by WP_093319962.1.

Calvin cycle/Pentose phosphate pathway
- (R)-S-Lactoylglutathione ⇌ Reduced glutathione + Methylglyoxal in the cytosol. Glyoxalase I; Ni-dependent (EC 4.4.1.5), encoded by WP_093317930.1.

Nitrite metabolism
- 2 H+ + NADH + Hydroxylamine → H2O + NAD+ + Ammonium in the cytosol. Hydroxylamine reductase (EC 1.7.99.1), encoded by WP_093320706.1.
- Nitrate + Reduced thioredoxin → H2O + Nitrite + Oxidized thioredoxin in the cytosol. NTRARz, encoded by WP_093317821.1.

Tyrosine metabolism
- 2-Hydroxyhepta-2-4-dienedioate ⇌ 2-Oxohept-3-ene-1,7-dioate in the cytosol. 2-hydroxyhepta-2,4-diene-1,7-dioate isomerase, encoded by WP_093321889.1.
- H2O + 2-Oxohept-3-ene-1,7-dioate → 2,4-Dihydroxyhept-2-enedioate in the cytosol. 2-oxo-hept-3-ene-1,7-dioate hydratase (EC 4.2.1.-), no gene assigned.

Laminarine Metabolism
- H2O + Laminaribiose → 2 D-Glucose in the cytosol. Laminaribiase, encoded by WP_093318161.1.

Nucleotide Metabolism
- H+ + H2O + 5-Methylcytosine ⇌ Ammonium + Thymine in the cytosol. 5-Methylcytosine aminohydrolase (EC 3.5.4.1), encoded by WP_093318671.1.

Polyprenyl Metabolism
- 2-C-methyl-D-erythritol 2,4-cyclodiphosphate + H+ → 1-hydroxy-2-methyl-2-(E)-butenyl 4-diphosphate + H2O in the cytosol. 2C-methyl-D-erythritol 2,4 cyclodiphosphate dehydratase, encoded by WP_093316922.1.

Inositol phosphate metabolism
- D-Glucose 6-phosphate → 1D-myo-Inositol 1-phosphate in the cytosol. Myo Inositol 1 phosphate synthase (EC 5.5.1.4), no gene assigned.

Oxidoreduction of electron transfer metabolites
- 4.5 H+ [cytosol] + NADH [cytosol] + Ubiquinone-8 [cytosol] → NAD+ [cytosol] + Ubiquinol-8 [cytosol] + 3.5 H+ [extracellular space]. NADH dehydrogenase (ubiquinone-8 & 3.5 protons) (EC 1.6.5.3), encoded by WP_093318099.1 and WP_093318101.1 and WP_093318103.1 and WP_093318105.1 and WP_093318107.1 and WP_093318108.1 and WP_093318109.1 and WP_093318112.1 and WP_093318115.1 and WP_093318117.1 and WP_093318119.1 and WP_093318226.1 and WP_093318228.1.
- H+ + NADPH + Succinyl-CoA ⇌ CoA + NADP+ + Succinic semialdehyde in the cytosol. Succinyl-coA reductase (NADPH) (EC 1.2.1.76), encoded by WP_093319776.1.

Other
- H+ + Ammonia ⇌ Ammonium in the cytosol. Ammomnium proton dissociation, spontaneous (no gene).

Biomass and maintenance functions
- ATP + H2O → ADP + H+ + Phosphate in the cytosol. Nucleoside-triphosphatase (ATP) (EC 3.6.4.9), encoded by WP_093316478.1 or WP_093316682.1 or WP_093319806.1.
- ATP + H2O → ADP + H+ + Phosphate in the cytosol. ATP maintenance requirement (EC 3.6.1.15, 3.6.1.3, 3.6.1.5), spontaneous (no gene).

Pyrimidine metabolism
- H2O + UTP → H+ + Phosphate + UDP in the cytosol. Nucleoside-triphosphatase (UTP) (EC 3.6.1.5), encoded by WP_093316860.1.
- Cytosine + Alpha-D-Ribose 1-phosphate → Cytidine + Phosphate in the cytosol. Pyrimidine-nucleoside phosphorylase (cytosine) (EC 2.4.2.2), encoded by WP_093318711.1.

Nitrate Reduction Pathway
- 5 H+ + Nitrite + 2 Ferredoxin (reduced form 4:2) → H2O + 2 Ferredoxin (oxidized form 4:2) + Hydroxylamine in the cytosol. Nitrite Reductase (hydroxylamine forming), no gene assigned.

ORN transport
- ATP [cytosol] + H2O [cytosol] + Ornithine [extracellular space] → ADP [cytosol] + H+ [cytosol] + Ornithine [cytosol] + Phosphate [cytosol]. Ornithine transport via ABC system (EC 3.6.3.21), encoded by WP_093316526.1 and WP_093316530.1 and WP_093316533.1 and WP_093316932.1.

Respiration
- ATP + Diphosphate → ADP + Inorganic triphosphate in the cytosol. Polyphosphate kinase, encoded by WP_093318251.1.
- ATP + Phosphate → ADP + Diphosphate in the cytosol. Polyphosphate kinase, encoded by WP_093318251.1.

Vitamins and Cofactor Biosynthesis
- 3 Menaquinone 8 + Protoporphyrinogen IX → 3 Menaquinol 8 + Protoporphyrin in the cytosol. Protoporphyrinogen oxidase (anaerobic, menaquinone), encoded by WP_093321911.1.

Raffinose Metabolism
- H2O + Raffinose → D-Fructose + Melibiose in the cytosol. Raffinose hydrolyzing enzyme (EC 3.2.1.26), encoded by WP_093317210.1.

Alternate Carbon source
- H2O + Raffinose → D-Fructose + Melibiose in the periplasm. Raffinose hydrolase (EC 3.2.1.26), no gene assigned.

Pentose and glucuronate interconversions
- ATP + D-Ribulose → ADP + H+ + D-Ribulose 5-phosphate in the cytosol. RBK Dr (EC 2.7.1.16, 2.7.1.47), encoded by WP_093318580.1.

Fructose and mannose metabolism
- NAD+ + D-Sorbitol → D-Fructose + H+ + NADH in the cytosol. D sorbitol dehydrogenase  D fructose producing (EC 1.1.1.15), encoded by WP_093318153.1.

Secondary transporters
- H+ [extracellular space] + D-Sorbitol [extracellular space] → H+ [cytosol] + D-Sorbitol [cytosol]. D sorbitol transport in via proton symport, no gene assigned.

SUCC transport
- ATP [cytosol] + H2O [cytosol] + Succinate [extracellular space] → ADP [cytosol] + H+ [cytosol] + Phosphate [cytosol] + Succinate [cytosol]. Succinate transport via ABC system, encoded by WP_093318541.1.

Cofactor and Prosthetic Group Metabolism
- Hydrogen peroxide + Reduced thioredoxin → 2 H2O + Oxidized thioredoxin in the cytosol. Hydrogen peroxide reductase (thioredoxin) (EC 1.11.1.16), encoded by (WP_093317389.1 and WP_093319519.1) or (WP_093317677.1 and WP_093319519.1).

Glycine, serine, alanine, and threonine metabolism
- L-Allo-threonine → Acetaldehyde + Glycine in the cytosol. L-allo-Threonine Aldolase (EC 4.1.2.5), encoded by WP_093318459.1 or WP_093320407.1.
- L-Threonine → Acetaldehyde + Glycine in the cytosol. Threonine aldolase (EC 4.1.2.5), encoded by WP_093318459.1 or WP_093320407.1.

Tryptophan metabolism
- 2-Oxoglutarate + L-Tryptophan ⇌ L-Glutamate + Indolepyruvate in the cytosol. Tryptophan transaminase (EC 2.6.1.27), encoded by WP_093316479.1 or WP_093320805.1.

Xylan Metabolism
- 2 H2O + Xylotriose ⇌ 3 D-Xylose in the cytosol. Exo-xylosidase, encoded by WP_093318161.1.
- H2O + Xylobiose ⇌ 2 D-Xylose in the cytosol. Exo-xylosidase, encoded by WP_093318161.1.